# Starch and sucrose metabolism - Mycobacterium kokjensenii
KEGG pathway mkk00500
Organism: Mycobacterium kokjensenii (Prokaryotes > Bacteria > Actinomycetota > Mycolicibacter)
Genes are placed on KEGG's reference pathway by orthology. The organism may not use every step.
Only part of this genome's gene assignments is listed here.
Class: Metabolism > Carbohydrate metabolism

Trehalose biosynthesis, D-glucose-1P => trehalose (module M00565, partly present):
Step 1: D-Glucose 1-phosphate => ADP-glucose. ATP + D-Glucose 1-phosphate <=> Diphosphate + ADP-glucose (R00948, EC 2.7.7.27). Catalysed by glucose-1-phosphate adenylyltransferase: glgC (MU0083_001085).
Step 2: ADP-glucose => Amylose. Reaction R02421.
Step 3: Amylose <=> Starch (R02110, EC 2.4.1.18). Catalysed by 1,4-alpha-glucan branching enzyme: glgB (MU0083_001191).
Step 4: Starch => Maltodextrin. Starch + n H2O <=> (n+1) Maltodextrin (R11261, EC 3.2.1.68). Catalysed by isoamylase: glgX (MU0083_002019).
Step 5: Maltodextrin <=> 1-alpha-D-[(1->4)-alpha-D-Glucosyl](n-1)-alpha-D-glucopyranoside (R01824, EC 5.4.99.15). Catalysed by (1->4)-alpha-D-glucan 1-alpha-D-glucosylmutase: treY (MU0083_002020).
Step 6: 1-alpha-D-[(1->4)-alpha-D-Glucosyl](n-1)-alpha-D-glucopyranoside => alpha,alpha-Trehalose. Reaction R11256.

Further reactions:
* Starch => D-Glucose 1-phosphate. Starch + Orthophosphate <=> Amylose + D-Glucose 1-phosphate (R02111, EC 2.4.1.1). Catalysed by glycogen phosphorylase: glgP (MU0083_001192).
* D-Glucose 6-phosphate <=> D-Fructose 6-phosphate (R00771, EC 5.3.1.9). Catalysed by glucose-6-phosphate isomerase: pgi (MU0083_000836).
* alpha,alpha'-Trehalose 6-phosphate => alpha,alpha-Trehalose. alpha,alpha'-Trehalose 6-phosphate + H2O <=> alpha,alpha-Trehalose + Orthophosphate (R02778, EC 3.1.3.12). Catalysed by trehalose 6-phosphate phosphatase: otsB (MU0083_002949).

Modules complete in this genome:
* Glycogen biosynthesis, glucose-1P => glycogen/starch (M00854)
